Organism: Mariprofundus ferrinatatus. Proteins placed by automatic annotation (unreviewed entries).

Sub-pathway: iminoaspartate from L-aspartate (oxidase route)
Step 1 of 1: L-aspartate oxidase (EC 1.4.3.16). Genes: Ga0123462_0239 (A0A2K8L1C0)
  L-aspartate + O2 = iminosuccinate + H2O2 [RHEA:25876]

Sub-pathway: quinolinate from iminoaspartate
Step 1 of 1: quinolinate synthase (EC 2.5.1.72). Genes: nadA (Ga0123462_1437, A0A2K8L4P8)
  iminosuccinate + dihydroxyacetone phosphate = quinolinate + phosphate + 2 H2O + H(+) [RHEA:25888]

Sub-pathway: nicotinate D-ribonucleotide from quinolinate
Step 1 of 1: nicotinate-nucleotide diphosphorylase (carboxylating) (EC 2.4.2.19). Genes: Ga0123462_1564 (A0A2K8L5A2)
  nicotinate beta-D-ribonucleotide + CO2 + diphosphate = quinolinate + 5-phospho-alpha-D-ribose 1-diphosphate + 2 H(+) [RHEA:12733]

Sub-pathway: deamido-NAD(+) from nicotinate D-ribonucleotide
Step 1 of 1: nicotinate-nucleotide adenylyltransferase (EC 2.7.7.18). Genes: nadD (Ga0123462_2214, A0A2K8L6W0)
  nicotinate beta-D-ribonucleotide + ATP + H(+) = deamido-NAD(+) + diphosphate [RHEA:22860]

Sub-pathway: NAD(+) from deamido-NAD(+) (L-Gln route)
Step 1 of 1: NAD(+) synthase (glutamine-hydrolyzing) (EC 6.3.5.1). Genes: nadE (Ga0123462_1553, A0A2K8L5M5)
  deamido-NAD(+) + L-glutamine + ATP + H2O = L-glutamate + AMP + diphosphate + NAD(+) + H(+) [RHEA:24384]

Pathway: NAD(+) biosynthesis (cofactor biosynthesis) in Mariprofundus ferrinatatus.
